L-lysine biosynthesis via DAP pathway in Clostridium acetireducens DSM 10703

Class: Amino-acid biosynthesis. Proteins placed by automatic annotation (unreviewed entries).

Sub-pathway: (S)-tetrahydrodipicolinate from L-aspartate
Step 1 of 4: aspartate kinase (EC 2.7.2.4). Genes: lysC_2 (CLOACE_02730, A0A1E8F1Q7), lysC_1 (CLOACE_00860, A0A1E8F310)
  L-aspartate + ATP = 4-phospho-L-aspartate + ADP [RHEA:23776]
Step 2 of 4: aspartate-semialdehyde dehydrogenase (EC 1.2.1.11). Genes: asd2 (CLOACE_12690, A0A1E8EZI8)
  L-aspartate 4-semialdehyde + phosphate + NADP(+) = 4-phospho-L-aspartate + NADPH + H(+) [RHEA:24284]
Step 3 of 4: 4-hydroxy-tetrahydrodipicolinate synthase (EC 4.3.3.7). Genes: dapA (CLOACE_12680, A0A1E8EYT4)
  L-aspartate 4-semialdehyde + pyruvate = (2S,4S)-4-hydroxy-2,3,4,5-tetrahydrodipicolinate + H2O + H(+) [RHEA:34171]
Step 4 of 4: 4-hydroxy-tetrahydrodipicolinate reductase (EC 1.17.1.8). Genes: dapB (CLOACE_12670, A0A1E8EYN9)
  (S)-2,3,4,5-tetrahydrodipicolinate + NAD(+) + H2O = (2S,4S)-4-hydroxy-2,3,4,5-tetrahydrodipicolinate + NADH + H(+) [RHEA:35323]
  (S)-2,3,4,5-tetrahydrodipicolinate + NADP(+) + H2O = (2S,4S)-4-hydroxy-2,3,4,5-tetrahydrodipicolinate + NADPH + H(+) [RHEA:35331]

Sub-pathway: DL-2,6-diaminopimelate from (S)-tetrahydrodipicolinate
Step 1 of 1: diaminopimelate dehydrogenase (EC 1.4.1.16). Genes: ddh (CLOACE_22210, A0A1E8EVD7)
  meso-2,6-diaminopimelate + NADP(+) + H2O = (S)-2-amino-6-oxoheptanedioate + NH4(+) + NADPH + H(+) [RHEA:13561]

Sub-pathway: L-lysine from DL-2,6-diaminopimelate
Step 1 of 1: diaminopimelate decarboxylase (EC 4.1.1.20). Genes: lysA (CLOACE_02720, A0A1E8F1D8)
  meso-2,6-diaminopimelate + H(+) = L-lysine + CO2 [RHEA:15101]
